Pathway: Riboflavin metabolism - Isoptericola variabilis
KEGG pathway iva00740
Organism: Isoptericola variabilis (Prokaryotes > Bacteria > Actinomycetota > Isoptericola)
Genes are placed on KEGG's reference pathway by orthology. The organism may not use every step.
Class: Metabolism > Metabolism of cofactors and vitamins

Riboflavin biosynthesis, plants and bacteria, GTP => riboflavin/FMN/FAD (module M00125, partly present):
Step 1: GTP => 2,5-Diamino-6-(5-phospho-D-ribosylamino)pyrimidin-4(3H)-one. GTP + 4 H2O <=> Formate + 2,5-Diamino-6-(5-phospho-D-ribosylamino)pyrimidin-4(3H)-one + 2 Orthophosphate (R00425, EC 3.5.4.25). Catalysed by 3,4-dihydroxy 2-butanone 4-phosphate synthase / GTP cyclohydrolase II: Isova_1508.
Step 2: 2,5-Diamino-6-(5-phospho-D-ribosylamino)pyrimidin-4(3H)-one => 5-Amino-6-(5'-phosphoribosylamino)uracil. 2,5-Diamino-6-(5-phospho-D-ribosylamino)pyrimidin-4(3H)-one + H2O <=> 5-Amino-6-(5'-phosphoribosylamino)uracil + Ammonia (R03459, EC 3.5.4.26). Catalysed by diaminohydroxyphosphoribosylaminopyrimidine deaminase / 5-amino-6-(5-phosphoribosylamino)uracil reductase: Isova_1506.
Step 3: 5-Amino-6-(5'-phosphoribosylamino)uracil => 5-Amino-6-(5'-phospho-D-ribitylamino)uracil. 5-Amino-6-(5'-phospho-D-ribitylamino)uracil + NADP+ <=> 5-Amino-6-(5'-phosphoribosylamino)uracil + NADPH + H+ (R03458, EC 1.1.1.193). Catalysed by diaminohydroxyphosphoribosylaminopyrimidine deaminase / 5-amino-6-(5-phosphoribosylamino)uracil reductase: Isova_1506.
Step 4: 5-Amino-6-(5'-phospho-D-ribitylamino)uracil => 5-Amino-6-(1-D-ribitylamino)uracil. Reaction R07280. No gene is listed for this step.
Step 5: New starting compound: D-Ribulose 5-phosphate => L-3,4-Dihydroxybutan-2-one 4-phosphate. D-Ribulose 5-phosphate <=> L-3,4-Dihydroxybutan-2-one 4-phosphate + Formate (R07281, EC 4.1.99.12). Catalysed by 3,4-dihydroxy 2-butanone 4-phosphate synthase / GTP cyclohydrolase II: Isova_1508.
Step 6: 5-Amino-6-(1-D-ribitylamino)uracil + L-3,4-Dihydroxybutan-2-one 4-phosphate => 6,7-Dimethyl-8-(D-ribityl)lumazine. 5-Amino-6-(1-D-ribitylamino)uracil + L-3,4-Dihydroxybutan-2-one 4-phosphate <=> 6,7-Dimethyl-8-(D-ribityl)lumazine + 2 H2O + Orthophosphate (R04457, EC 2.5.1.78). Catalysed by 6,7-dimethyl-8-ribityllumazine synthase: Isova_1509.
Step 7: 6,7-Dimethyl-8-(D-ribityl)lumazine => Riboflavin. 2 6,7-Dimethyl-8-(D-ribityl)lumazine <=> Riboflavin + 5-Amino-6-(1-D-ribitylamino)uracil (R00066, EC 2.5.1.9). Catalysed by riboflavin synthase: Isova_1507.
Step 8: Riboflavin => FMN. ATP + Riboflavin <=> ADP + FMN (R00549, EC 2.7.1.26). Catalysed by riboflavin kinase / FMN adenylyltransferase: Isova_1222.
Step 9: FMN => FAD. ATP + FMN <=> Diphosphate + FAD (R00161, EC 2.7.7.2). Catalysed by riboflavin kinase / FMN adenylyltransferase: Isova_1222.

Further reactions:
* FMN => Reduced FMN. Reduced FMN + NADP+ <=> FMN + NADPH + H+ (R05706, EC 1.5.1.38). Catalysed by FMN reductase: Isova_1554, Isova_2457.

Compounds on the reference map, across all species:
FAD; GTP; FMN; D-Ribulose 5-phosphate; Dimethylallyl diphosphate; Riboflavin; Ribitol; Reduced riboflavin; 5-Amino-6-(5'-phosphoribosylamino)uracil; 2,5-Diamino-6-(5-phospho-D-ribosylamino)pyrimidin-4(3H)-one; FADH2; Prenol; Lumichrome; Reduced FMN; Dimethylbenzimidazole; 6,7-Dimethyl-8-(D-ribityl)lumazine; 5-Amino-6-(5'-phospho-D-ribitylamino)uracil; 5-Amino-6-(1-D-ribitylamino)uracil; 7-Hydroxy-6-methyl-8-ribityllumazine; L-3,4-Dihydroxybutan-2-one 4-phosphate; 2-Amino-5-formylamino-6-(5-phospho-D-ribosylamino)pyrimidin-4(3H)-one; 2,5-Diamino-6-(5-phospho-D-ribitylamino)pyrimidin-4(3H)-one; Dimethylallyl phosphate; Prenylated FMNH2

Related pathways:
* Pentose phosphate pathway; Pentose and glucuronate interconversions; Purine metabolism; Porphyrin metabolism; Terpenoid backbone biosynthesis
